Cyanoamino acid metabolism - Morganella morganii
KEGG pathway mmk00460
Organism: Morganella morganii (Prokaryotes > Bacteria > Enterobacteria > Morganella)
Derived from the reference map by orthology, which does not show that the pathway is active here.
Class: Metabolism > Metabolism of other amino acids

Reactions:
- L-Aspartate => L-Asparagine. ATP + L-Aspartate + Ammonia <=> AMP + Diphosphate + L-Asparagine (R00483, EC 6.3.1.1). Catalysed by aspartate--ammonia ligase: MU9_462.
- L-Asparagine => L-Aspartate. L-Asparagine + H2O <=> L-Aspartate + Ammonia (R00485, EC 3.5.1.1). Catalysed by L-asparaginase: MU9_2333, MU9_1052.
- 3-Cyano-L-alanine => gamma-Glutamyl-beta-cyanoalanine. 3-Cyano-L-alanine + L-Glutamate <=> gamma-Glutamyl-beta-cyanoalanine + H2O (R03970, EC 2.3.2.2). Catalysed by gamma-glutamyltranspeptidase / glutathione hydrolase: MU9_1188.
- 3-Aminopropiononitrile => gamma-Glutamyl-beta-aminopropiononitrile. 3-Aminopropiononitrile + L-Glutamate <=> gamma-Glutamyl-beta-aminopropiononitrile + H2O (R03971, EC 2.3.2.2). Catalysed by gamma-glutamyltranspeptidase / glutathione hydrolase: MU9_1188.
- Glycine <=> L-Serine. 5,10-Methylenetetrahydrofolate + Glycine + H2O <=> Tetrahydrofolate + L-Serine (R00945, EC 2.1.2.1). Catalysed by glycine hydroxymethyltransferase: MU9_1692.
